L-tryptophan biosynthesis in Microvirga tunisiensis

Class: Amino-acid biosynthesis. Proteins placed by automatic annotation (unreviewed entries).

Sub-pathway: L-tryptophan from chorismate
Step 1 of 5: anthranilate synthase (EC 4.1.3.27). Genes: trpE (FS320_25925, A0A5N7MN70)
  chorismate + L-glutamine = anthranilate + pyruvate + L-glutamate + H(+) [RHEA:21732]
Step 2 of 5: anthranilate phosphoribosyltransferase (EC 2.4.2.18). Genes: trpD (FS320_25915, A0A5N7MPB9)
  N-(5-phospho-beta-D-ribosyl)anthranilate + diphosphate = 5-phospho-alpha-D-ribose 1-diphosphate + anthranilate [RHEA:11768]
Step 3 of 5: phosphoribosylanthranilate isomerase (EC 5.3.1.24). Genes: trpF (FS320_03935, A0A5N7MDT2)
  N-(5-phospho-beta-D-ribosyl)anthranilate = 1-(2-carboxyphenylamino)-1-deoxy-D-ribulose 5-phosphate [RHEA:21540]
Step 4 of 5: indole-3-glycerol-phosphate synthase (EC 4.1.1.48). Genes: trpC (FS320_25910, A0A5N7MPV8)
  1-(2-carboxyphenylamino)-1-deoxy-D-ribulose 5-phosphate + H(+) = (1S,2R)-1-C-(indol-3-yl)glycerol 3-phosphate + CO2 + H2O [RHEA:23476]
Step 5 of 5: tryptophan synthase (EC 4.2.1.20). Genes: trpB (FS320_03930, A0A5N7MCJ0), trpA (FS320_03920, A0A5N7MKD6)
  (1S,2R)-1-C-(indol-3-yl)glycerol 3-phosphate + L-serine = D-glyceraldehyde 3-phosphate + L-tryptophan + H2O [RHEA:10532]
